Complex: Predicted complex PDCD1-SLC25A28
Organism: Homo sapiens
Complex Portal accession: CPX-22568

Components:
PDCD1 (Programmed cell death protein 1, UniProt Q15116)
SLC25A28 (Mitoferrin-2, UniProt Q96A46)

hu.MAP: huMAP3_00176.1
Evidence: machine learning method evidence used in automatic assertion (ECO:0008004)